Zpz_sc00683.1.g00010.1.sm.mkhc targets (part 2 of 2)
Zoysia pacifica, PlantRegMap

Genes with the motif in their promoter, continued:
Zpz_sc00992.1.g00120.1.am.mk, Zpz_sc00233.1.g00130.1.sm.mk, Zpz_sc01448.1.g00050.1.sm.mk, Zpz_sc01710.1.g00060.1.sm.mkhc, Zpz_sc01649.1.g00020.1.sm.mk, Zpz_sc00193.1.g00060.1.am.mk, Zpz_sc03492.1.g00050.1.am.mk, Zpz_sc00475.1.g00270.1.sm.mkhc, Zpz_sc01364.1.g00100.1.am.mk, Zpz_sc00175.1.g00360.1.am.mk, Zpz_sc01516.1.g00020.1.sm.mk, Zpz_sc02617.1.g00070.1.sm.mk, Zpz_sc00168.1.g00520.1.sm.mkhc, Zpz_sc00644.1.g00160.1.sm.mk, Zpz_sc00171.1.g00560.1.am.mk, Zpz_sc01819.1.g00110.1.sm.mk, Zpz_sc00226.1.g00190.1.am.mk, Zpz_sc01359.1.g00070.1.am.mk, Zpz_sc00855.1.g00080.1.sm.mkhc, Zpz_sc00004.1.g01210.1.sm.mkhc, Zpz_sc00373.1.g00260.1.sm.mk, Zpz_sc00822.1.g00120.1.am.mk, Zpz_sc00124.1.g00450.1.sm.mkhc, Zpz_sc01814.1.g00090.1.am.mk, Zpz_sc00007.1.g01640.1.sm.mkhc,
Zpz_sc00858.1.g00150.1.am.mk, Zpz_sc02946.1.g00020.1.am.mk, Zpz_sc01120.1.g00050.1.sm.mkhc, Zpz_sc01457.1.g00070.1.am.mk, Zpz_sc01442.1.g00070.1.sm.mkhc, Zpz_sc00311.1.g00030.1.am.mkhc, Zpz_sc00422.1.g00180.1.am.mk, Zpz_sc02916.1.g00030.1.sm.mk, Zpz_sc00377.1.g00220.1.sm.mkhc, Zpz_sc02290.1.g00040.1.sm.mk, Zpz_sc02077.1.g00030.1.am.mk, Zpz_sc01748.1.g00090.1.am.mk, Zpz_sc01272.1.g00180.1.am.mk, Zpz_sc03443.1.g00040.1.am.mk, Zpz_sc00148.1.g00030.1.sm.mk, Zpz_sc01113.1.g00040.1.am.mk, Zpz_sc00149.1.g00430.1.am.mk, Zpz_sc00629.1.g00290.1.am.mk, Zpz_sc04326.1.g00020.1.am.mk, Zpz_sc02566.1.g00050.1.am.mk, Zpz_sc01971.1.g00070.1.am.mk, Zpz_sc02373.1.g00050.1.sm.mkhc, Zpz_sc02278.1.g00030.1.am.mkhc, Zpz_sc00356.1.g00220.1.am.mk, Zpz_sc00546.1.g00260.1.sm.mk,
Zpz_sc00794.1.g00160.1.sm.mk, Zpz_sc04192.1.g00020.1.am.mk, Zpz_sc04804.1.g00030.1.sm.mk, Zpz_sc00012.1.g00310.1.sm.mk, Zpz_sc00061.1.g00210.1.sm.mk, Zpz_sc02879.1.g00010.1.am.mk, Zpz_sc00780.1.g00130.1.sm.mkhc, Zpz_sc00368.1.g00110.1.am.mk, Zpz_sc00539.1.g00210.1.am.mk, Zpz_sc00584.1.g00300.1.sm.mk, Zpz_sc00492.1.g00170.1.am.mk, Zpz_sc00817.1.g00160.1.sm.mk, Zpz_sc00232.1.g00270.1.am.mk, Zpz_sc00856.1.g00100.1.sm.mk, Zpz_sc00801.1.g00060.1.am.mk, Zpz_sc02790.1.g00010.1.sm.mkhc, Zpz_sc02841.1.g00080.1.sm.mkhc, Zpz_sc01192.1.g00180.1.am.mk, Zpz_sc00527.1.g00390.1.am.mk, Zpz_sc00069.1.g00680.1.sm.mk, Zpz_sc04323.1.g00010.1.sm.mk, Zpz_sc00004.1.g00040.1.sm.mkhc, Zpz_sc00192.1.g00440.1.sm.mkhc, Zpz_sc00657.1.g00270.1.sm.mkhc, Zpz_sc01778.1.g00050.1.am.mk,
Zpz_sc01901.1.g00070.1.am.mkhc, Zpz_sc00017.1.g00140.1.sm.mk, Zpz_sc07415.1.g00010.1.am.mk, Zpz_sc00107.1.g00200.1.am.mkhc, Zpz_sc00546.1.g00250.1.sm.mkhc, Zpz_sc00005.1.g00080.1.sm.mk, Zpz_sc00206.1.g00170.1.sm.mkhc, Zpz_sc00485.1.g00110.1.am.mk, Zpz_sc00048.1.g00320.1.am.mkhc, Zpz_sc02496.1.g00030.1.am.mkhc, Zpz_sc00188.1.g00180.1.am.mk, Zpz_sc01952.1.g00040.1.sm.mk, Zpz_sc03442.1.g00010.1.am.mk, Zpz_sc01917.1.g00010.1.sm.mk, Zpz_sc07380.1.g00010.1.am.mk, Zpz_sc02290.1.g00020.1.sm.mkhc, Zpz_sc04129.1.g00040.1.am.mk, Zpz_sc02501.1.g00030.1.am.mk, Zpz_sc03851.1.g00030.1.sm.mk, Zpz_sc02131.1.g00110.1.sm.mkhc, Zpz_sc02594.1.g00020.1.am.mk, Zpz_sc01009.1.g00010.1.sm.mk, Zpz_sc01285.1.g00100.1.sm.mk, Zpz_sc00346.1.g00020.1.am.mk, Zpz_sc01820.1.g00010.1.am.mk,
Zpz_sc02438.1.g00080.1.am.mk, Zpz_sc00104.1.g00670.1.sm.mk, Zpz_sc00293.1.g00070.1.sm.mk, Zpz_sc00188.1.g00160.1.am.mk, Zpz_sc00826.1.g00010.1.sm.mk, Zpz_sc01911.1.g00020.1.am.mk, Zpz_sc00632.1.g00110.1.am.mk, Zpz_sc02079.1.g00070.1.am.mk, Zpz_sc00660.1.g00040.1.am.mk, Zpz_sc00731.1.g00040.1.am.mk, Zpz_sc00001.1.g02150.1.am.mk, Zpz_sc02950.1.g00020.1.am.mk, Zpz_sc00893.1.g00040.1.am.mk, Zpz_sc10486.1.g00010.1.am.mk, Zpz_sc02839.1.g00100.1.es.mkhc, Zpz_sc00539.1.g00120.1.sm.mk, Zpz_sc02478.1.g00010.1.am.mk, Zpz_sc02792.1.g00010.1.sm.mk, Zpz_sc02844.1.g00020.1.sm.mk, Zpz_sc00007.1.g01050.1.am.mk, Zpz_sc01668.1.g00140.1.sm.mkhc, Zpz_sc01552.1.g00100.1.am.mk, Zpz_sc01913.1.g00080.1.sm.mk, Zpz_sc01039.1.g00190.1.am.mk, Zpz_sc00528.1.g00050.1.am.mk,
Zpz_sc01770.1.g00150.1.am.mk, Zpz_sc01562.1.g00040.1.sm.mk, Zpz_sc00412.1.g00140.1.am.mk, Zpz_sc03399.1.g00050.1.sm.mkhc, Zpz_sc02839.1.g00090.1.sm.mk, Zpz_sc01410.1.g00020.1.am.mk, Zpz_sc00533.1.g00030.1.am.mk, Zpz_sc01430.1.g00100.1.sm.mkhc, Zpz_sc00145.1.g00530.1.sm.mkhc, Zpz_sc00132.1.g00630.1.am.mk, Zpz_sc01615.1.g00030.1.sm.mk, Zpz_sc00007.1.g01040.1.sm.mkhc, Zpz_sc00316.1.g00250.1.am.mk, Zpz_sc00752.1.g00110.1.am.mk, Zpz_sc00225.1.g00150.1.sm.mkhc, Zpz_sc00001.1.g01420.1.sm.mkhc, Zpz_sc00306.1.g00310.1.am.mk, Zpz_sc00165.1.g00620.1.am.mk, Zpz_sc01250.1.g00100.1.am.mk, Zpz_sc01463.1.g00150.1.sm.mkhc, Zpz_sc00356.1.g00040.1.am.mk, Zpz_sc01340.1.g00030.1.sm.mk, Zpz_sc00754.1.g00030.1.am.mk, Zpz_sc00306.1.g00380.1.am.mk, Zpz_sc00975.1.g00080.1.sm.mk,
Zpz_sc00304.1.g00080.1.sm.mk, Zpz_sc00340.1.g00100.1.sm.mk, Zpz_sc00971.1.g00010.1.am.mk, Zpz_sc01142.1.g00100.1.sm.mk, Zpz_sc00014.1.g00410.1.am.mk, Zpz_sc01358.1.g00090.1.sm.mk, Zpz_sc00712.1.g00290.1.sm.mkhc, Zpz_sc00934.1.g00270.1.sm.mk, Zpz_sc01108.1.g00180.1.sm.mk, Zpz_sc00703.1.g00270.1.am.mkhc, Zpz_sc01085.1.g00010.1.am.mk, Zpz_sc00485.1.g00100.1.am.mk, Zpz_sc00417.1.g00100.1.sm.mkhc, Zpz_sc03731.1.g00010.1.am.mk, Zpz_sc00341.1.g00460.1.am.mk, Zpz_sc01696.1.g00050.1.am.mk, Zpz_sc00030.1.g00910.1.sm.mk, Zpz_sc00140.1.g00100.1.sm.mkhc, Zpz_sc01687.1.g00070.1.sm.mkhc, Zpz_sc01618.1.g00050.1.sm.mkhc, Zpz_sc01205.1.g00240.1.am.mkhc, Zpz_sc04086.1.g00030.1.es.mkhc, Zpz_sc03140.1.g00030.1.am.mk, Zpz_sc00057.1.g00170.1.am.mk, Zpz_sc00002.1.g00190.1.am.mk,
Zpz_sc00539.1.g00130.1.sm.mk, Zpz_sc02693.1.g00060.1.sm.mk, Zpz_sc01649.1.g00030.1.am.mk, Zpz_sc00471.1.g00170.1.am.mk, Zpz_sc03070.1.g00030.1.am.mk, Zpz_sc03070.1.g00020.1.sm.mkhc, Zpz_sc01174.1.g00140.1.am.mk, Zpz_sc02240.1.g00060.1.am.mkhc, Zpz_sc00561.1.g00170.1.am.mk, Zpz_sc03530.1.g00050.1.am.mk, Zpz_sc02323.1.g00090.1.am.mk, Zpz_sc03774.1.g00020.1.sm.mk, Zpz_sc03515.1.g00030.1.sm.mkhc, Zpz_sc00954.1.g00130.1.sm.mkhc, Zpz_sc01485.1.g00090.1.sm.mk, Zpz_sc00099.1.g00070.1.am.mk, Zpz_sc00379.1.g00160.1.sm.mkhc, Zpz_sc02949.1.g00050.1.sm.mkhc, Zpz_sc01525.1.g00040.1.am.mkhc, Zpz_sc00020.1.g00540.1.am.mkhc, Zpz_sc02275.1.g00080.1.am.mk, Zpz_sc00315.1.g00220.1.am.mk, Zpz_sc02829.1.g00040.1.am.mk, Zpz_sc00315.1.g00010.1.sm.mkhc, Zpz_sc00388.1.g00160.1.am.mk,
Zpz_sc00821.1.g00020.1.am.mk, Zpz_sc02476.1.g00010.1.am.mk, Zpz_sc00865.1.g00310.1.am.mk, Zpz_sc01382.1.g00170.1.sm.mk, Zpz_sc01948.1.g00120.1.am.mk, Zpz_sc00888.1.g00260.1.am.mk, Zpz_sc00120.1.g00060.1.am.mk, Zpz_sc00102.1.g00050.1.am.mk, Zpz_sc02197.1.g00060.1.am.mk, Zpz_sc02621.1.g00070.1.am.mk, Zpz_sc01011.1.g00100.1.sm.mk, Zpz_sc00529.1.g00200.1.am.mk, Zpz_sc01451.1.g00080.1.sm.mk, Zpz_sc08349.1.g00010.1.am.mk, Zpz_sc04108.1.g00010.1.am.mk, Zpz_sc00706.1.g00130.1.sm.mkhc, Zpz_sc00329.1.g00100.1.am.mk, Zpz_sc03454.1.g00060.1.sm.mk, Zpz_sc00196.1.g00400.1.am.mk, Zpz_sc01526.1.g00030.1.am.mk, Zpz_sc05135.1.g00010.1.am.mk, Zpz_sc00869.1.g00210.1.sm.mk, Zpz_sc00935.1.g00050.1.sm.mkhc, Zpz_sc02055.1.g00030.1.am.mk, Zpz_sc00175.1.g00370.1.sm.mk,
Zpz_sc00710.1.g00050.1.am.mk, Zpz_sc01484.1.g00020.1.am.mkhc, Zpz_sc01096.1.g00020.1.am.mk, Zpz_sc01610.1.g00260.1.am.mk, Zpz_sc00839.1.g00090.1.sm.mk, Zpz_sc00315.1.g00210.1.am.mk, Zpz_sc01716.1.g00180.1.sm.mkhc, Zpz_sc02041.1.g00090.1.am.mk, Zpz_sc00900.1.g00060.1.sm.mk, Zpz_sc00834.1.g00110.1.am.mk, Zpz_sc03530.1.g00060.1.am.mk, Zpz_sc01335.1.g00160.1.am.mk, Zpz_sc00013.1.g00360.1.am.mk, Zpz_sc00148.1.g00530.1.sm.mk, Zpz_sc01414.1.g00010.1.am.mk, Zpz_sc00375.1.g00120.1.sm.mk, Zpz_sc00011.1.g00210.1.sm.mkhc, Zpz_sc00413.1.g00130.1.am.mk, Zpz_sc00008.1.g00330.1.am.mk, Zpz_sc00101.1.g00220.1.am.mk, Zpz_sc00150.1.g00460.1.am.mk, Zpz_sc02487.1.g00080.1.sm.mkhc, Zpz_sc01592.1.g00090.1.sm.mkhc, Zpz_sc00919.1.g00230.1.am.mkhc, Zpz_sc00309.1.g00150.1.sm.mk,
Zpz_sc00374.1.g00320.1.am.mk, Zpz_sc05165.1.g00020.1.am.mkhc, Zpz_sc01029.1.g00150.1.sm.mk, Zpz_sc02412.1.g00020.1.am.mk, Zpz_sc01158.1.g00200.1.sm.mk, Zpz_sc00055.1.g00160.1.am.mk, Zpz_sc01935.1.g00040.1.sm.mk, Zpz_sc01719.1.g00030.1.sm.mk, Zpz_sc00398.1.g00100.1.sm.mkhc, Zpz_sc01411.1.g00230.1.am.mk, Zpz_sc00237.1.g00400.1.am.mk, Zpz_sc00578.1.g00210.1.am.mk, Zpz_sc01881.1.g00040.1.am.mk, Zpz_sc08025.1.g00010.1.es.mkhc, Zpz_sc03740.1.g00040.1.am.mk, Zpz_sc00253.1.g00290.1.sm.mkhc, Zpz_sc02036.1.g00110.1.am.mk, Zpz_sc00002.1.g00430.1.am.mk, Zpz_sc00061.1.g00200.1.sm.mk, Zpz_sc00128.1.g00080.1.am.mk, Zpz_sc00021.1.g00610.1.am.mk, Zpz_sc01373.1.g00110.1.am.mk, Zpz_sc04105.1.g00020.1.sm.mkhc, Zpz_sc02567.1.g00010.1.am.mk, Zpz_sc00168.1.g00630.1.am.mk,
Zpz_sc02131.1.g00120.1.sm.mk, Zpz_sc04508.1.g00020.1.am.mk, Zpz_sc01539.1.g00120.1.sm.mkhc, Zpz_sc00226.1.g00200.1.am.mk, Zpz_sc03972.1.g00040.1.sm.mk, Zpz_sc02481.1.g00060.1.am.mk, Zpz_sc01913.1.g00090.1.sm.mkhc, Zpz_sc00897.1.g00070.1.sm.mk, Zpz_sc01440.1.g00010.1.am.mk, Zpz_sc01034.1.g00190.1.am.mk, Zpz_sc01109.1.g00020.1.am.mk, Zpz_sc08567.1.g00010.1.sm.mk, Zpz_sc00095.1.g00380.1.sm.mkhc, Zpz_sc00850.1.g00150.1.am.mk, Zpz_sc00382.1.g00240.1.sm.mkhc, Zpz_sc02743.1.g00060.1.sm.mk, Zpz_sc00920.1.g00040.1.sm.mkhc, Zpz_sc05036.1.g00030.1.am.mk, Zpz_sc02328.1.g00050.1.sm.mk, Zpz_sc01172.1.g00160.1.sm.mk, Zpz_sc02912.1.g00100.1.sm.mk, Zpz_sc01425.1.g00150.1.sm.mkhc, Zpz_sc00234.1.g00320.1.sm.mkhc, Zpz_sc01067.1.g00170.1.am.mk, Zpz_sc00657.1.g00330.1.sm.mkhc,
Zpz_sc02787.1.g00010.1.sm.mkhc, Zpz_sc00516.1.g00100.1.sm.mkhc, Zpz_sc00522.1.g00360.1.sm.mkhc, Zpz_sc00775.1.g00260.1.am.mk, Zpz_sc01476.1.g00130.1.am.mk, Zpz_sc00105.1.g00190.1.am.mk, Zpz_sc01236.1.g00190.1.am.mk, Zpz_sc04242.1.g00020.1.am.mk, Zpz_sc01389.1.g00070.1.am.mkhc, Zpz_sc00021.1.g00680.1.am.mkhc, Zpz_sc00361.1.g00120.1.sm.mkhc, Zpz_sc00379.1.g00170.1.am.mk, Zpz_sc00363.1.g00370.1.sm.mk, Zpz_sc01172.1.g00150.1.am.mk, Zpz_sc00550.1.g00110.1.am.mk, Zpz_sc01945.1.g00070.1.sm.mkhc, Zpz_sc01847.1.g00150.1.am.mk, Zpz_sc00865.1.g00030.1.am.mkhc, Zpz_sc04603.1.g00010.1.am.mk, Zpz_sc00127.1.g00380.1.sm.mkhc, Zpz_sc00158.1.g00630.1.sm.mk, Zpz_sc00274.1.g00140.1.sm.mk, Zpz_sc02380.1.g00010.1.am.mkhc, Zpz_sc00004.1.g00460.1.am.mk, Zpz_sc02240.1.g00050.1.sm.mkhc,
Zpz_sc02193.1.g00010.1.am.mk, Zpz_sc00855.1.g00070.1.am.mkhc, Zpz_sc03534.1.g00050.1.sm.mkhc, Zpz_sc03377.1.g00080.1.sm.mk, Zpz_sc01466.1.g00050.1.sm.mk, Zpz_sc00782.1.g00080.1.sm.mkhc, Zpz_sc00985.1.g00010.1.am.mk, Zpz_sc00628.1.g00240.1.sm.mkhc, Zpz_sc00266.1.g00220.1.am.mk, Zpz_sc00029.1.g00170.1.am.mkhc, Zpz_sc00448.1.g00230.1.sm.mkhc, Zpz_sc00644.1.g00140.1.sm.mk, Zpz_sc01416.1.g00070.1.sm.mkhc, Zpz_sc00908.1.g00070.1.am.mk, Zpz_sc00651.1.g00060.1.am.mk, Zpz_sc05726.1.g00010.1.am.mk, Zpz_sc00365.1.g00140.1.sm.mk, Zpz_sc00109.1.g00290.1.sm.mkhc, Zpz_sc02213.1.g00130.1.am.mk, Zpz_sc00132.1.g00460.1.sm.mk, Zpz_sc00020.1.g00480.1.am.mk, Zpz_sc00426.1.g00200.1.sm.mkhc, Zpz_sc02717.1.g00010.1.am.mk, Zpz_sc00764.1.g00160.1.am.mk, Zpz_sc00124.1.g00300.1.am.mk,
Zpz_sc02440.1.g00100.1.am.mk, Zpz_sc00050.1.g00840.1.am.mk, Zpz_sc05751.1.g00010.1.am.mk, Zpz_sc02394.1.g00030.1.am.mkhc, Zpz_sc01719.1.g00040.1.sm.mkhc, Zpz_sc01653.1.g00090.1.sm.mk, Zpz_sc01222.1.g00080.1.sm.mk, Zpz_sc03601.1.g00080.1.am.mk, Zpz_sc00628.1.g00250.1.sm.mkhc, Zpz_sc01211.1.g00050.1.sm.mk, Zpz_sc04686.1.g00060.1.am.mk, Zpz_sc00332.1.g00200.1.sm.mk, Zpz_sc04965.1.g00010.1.am.mk, Zpz_sc04985.1.g00010.1.sm.mk, Zpz_sc00633.1.g00180.1.sm.mk, Zpz_sc00411.1.g00050.1.am.mk, Zpz_sc00495.1.g00280.1.sm.mk, Zpz_sc00529.1.g00220.1.es.mkhc, Zpz_sc01064.1.g00010.1.sm.mk, Zpz_sc00231.1.g00130.1.am.mk, Zpz_sc00227.1.g00160.1.am.mk, Zpz_sc00510.1.g00090.1.am.mkhc, Zpz_sc00676.1.g00190.1.am.mkhc, Zpz_sc04426.1.g00020.1.am.mk, Zpz_sc00113.1.g00360.1.am.mk,
Zpz_sc00195.1.g00110.1.am.mk, Zpz_sc00255.1.g00090.1.am.mk, Zpz_sc01235.1.g00160.1.am.mk, Zpz_sc00900.1.g00020.1.am.mk, Zpz_sc00097.1.g00260.1.am.mk, Zpz_sc02611.1.g00100.1.am.mk, Zpz_sc02947.1.g00100.1.am.mk, Zpz_sc02508.1.g00140.1.sm.mkhc, Zpz_sc00532.1.g00100.1.sm.mkhc, Zpz_sc00001.1.g01780.1.sm.mkhc, Zpz_sc00058.1.g00400.1.am.mk, Zpz_sc05047.1.g00020.1.am.mk, Zpz_sc00443.1.g00280.1.sm.mkhc, Zpz_sc04267.1.g00010.1.am.mk, Zpz_sc03585.1.g00040.1.sm.mk, Zpz_sc00322.1.g00080.1.sm.mk, Zpz_sc03593.1.g00020.1.sm.mk, Zpz_sc04947.1.g00020.1.sm.mk, Zpz_sc00533.1.g00240.1.sm.mkhc, Zpz_sc02733.1.g00010.1.am.mk, Zpz_sc00318.1.g00110.1.sm.mkhc, Zpz_sc00712.1.g00280.1.sm.mk, Zpz_sc00298.1.g00320.1.sm.mk, Zpz_sc00231.1.g00120.1.am.mk, Zpz_sc00639.1.g00120.1.am.mk,
Zpz_sc00957.1.g00320.1.am.mk, Zpz_sc00804.1.g00250.1.sm.mk, Zpz_sc01402.1.g00090.1.sm.mk, Zpz_sc00647.1.g00010.1.sm.mkhc, Zpz_sc01749.1.g00030.1.sm.mk, Zpz_sc01028.1.g00110.1.sm.mkhc, Zpz_sc02368.1.g00090.1.am.mk, Zpz_sc00670.1.g00210.1.am.mk, Zpz_sc00778.1.g00010.1.am.mk, Zpz_sc02040.1.g00090.1.sm.mk, Zpz_sc04101.1.g00040.1.sm.mk, Zpz_sc03927.1.g00030.1.sm.mk, Zpz_sc01604.1.g00040.1.am.mk, Zpz_sc01154.1.g00170.1.am.mk, Zpz_sc00650.1.g00030.1.sm.mk, Zpz_sc00385.1.g00360.1.am.mk, Zpz_sc00063.1.g00130.1.sm.mk, Zpz_sc00518.1.g00030.1.am.mk, Zpz_sc00386.1.g00070.1.sm.mkhc, Zpz_sc00003.1.g01520.1.am.mkhc, Zpz_sc01109.1.g00190.1.sm.mk, Zpz_sc01080.1.g00020.1.sm.mk, Zpz_sc02438.1.g00040.1.sm.mk, Zpz_sc00895.1.g00020.1.sm.mk, Zpz_sc01720.1.g00050.1.sm.mk,
Zpz_sc04395.1.g00010.1.sm.mk, Zpz_sc02171.1.g00080.1.sm.mk, Zpz_sc00852.1.g00040.1.sm.mk, Zpz_sc03252.1.g00010.1.am.mk, Zpz_sc01748.1.g00080.1.am.mk, Zpz_sc00364.1.g00100.1.am.mk, Zpz_sc00057.1.g00360.1.sm.mk, Zpz_sc03192.1.g00070.1.sm.mk, Zpz_sc00280.1.g00070.1.am.mk, Zpz_sc00088.1.g00570.1.sm.mkhc, Zpz_sc01697.1.g00070.1.am.mkhc, Zpz_sc03354.1.g00010.1.sm.mkhc, Zpz_sc00088.1.g00760.1.am.mk, Zpz_sc00040.1.g00360.1.sm.mk, Zpz_sc00644.1.g00360.1.am.mk, Zpz_sc00038.1.g00010.1.am.mk, Zpz_sc00103.1.g00620.1.sm.mkhc, Zpz_sc00236.1.g00370.1.am.mk, Zpz_sc02955.1.g00080.1.am.mk, Zpz_sc02463.1.g00150.1.sm.mkhc, Zpz_sc02346.1.g00010.1.am.mk, Zpz_sc02340.1.g00090.1.sm.mkhc, Zpz_sc00528.1.g00060.1.sm.mkhc, Zpz_sc00310.1.g00200.1.am.mk
